# Chromatin organisation > post-translational histone modification > histone lysine methylation > JmjC group histone demethylase activities

Organism: Cardamine hirsuta
Source: MapMan bin assignment (PLAZA 5.0)

Chromatin organisation > post-translational histone modification > histone lysine methylation > JmjC group histone demethylase activities > histone demethylase (KDM3) (6):
CARHR008950, CARHR012300, CARHR049790, CARHR082310, CARHR228100, CARHR249370

Chromatin organisation > post-translational histone modification > histone lysine methylation > JmjC group histone demethylase activities > histone demethylase (KDM5) (1):
CARHR047880

Chromatin organisation > post-translational histone modification > histone lysine methylation > JmjC group histone demethylase activities > histone demethylase (JMJD6) (2):
CARHR206650, CARHR071750

Chromatin organisation > post-translational histone modification > histone lysine methylation > JmjC group histone demethylase activities > histone demethylase (PKDM7) (5):
- CARHR008530
- CARHR030280
- CARHR129030
- CARHR133690
- CARHR227230

Chromatin organisation > post-translational histone modification > histone lysine methylation > JmjC group histone demethylase activities > histone demethylase (PKDM8) (1):
CARHR174520

Chromatin organisation > post-translational histone modification > histone lysine methylation > JmjC group histone demethylase activities > histone demethylase (PKDM9) (2):
CARHR157180, CARHR157190

Chromatin organisation > post-translational histone modification > histone lysine methylation > JmjC group histone demethylase activities > histone demethylase (PKDM12) (1):
- CARHR096660

Identifier: 12.3.3.8
Parent bin: Chromatin organisation > post-translational histone modification > histone lysine methylation
Child terms with annotated genes: Chromatin organisation > post-translational histone modification > histone lysine methylation > JmjC group histone demethylase activities > histone demethylase (KDM3) (6); Chromatin organisation > post-translational histone modification > histone lysine methylation > JmjC group histone demethylase activities > histone demethylase (KDM5) (1); Chromatin organisation > post-translational histone modification > histone lysine methylation > JmjC group histone demethylase activities > histone demethylase (JMJD6) (2); Chromatin organisation > post-translational histone modification > histone lysine methylation > JmjC group histone demethylase activities > histone demethylase (PKDM7) (5); Chromatin organisation > post-translational histone modification > histone lysine methylation > JmjC group histone demethylase activities > histone demethylase (PKDM8) (1); Chromatin organisation > post-translational histone modification > histone lysine methylation > JmjC group histone demethylase activities > histone demethylase (PKDM9) (2); Chromatin organisation > post-translational histone modification > histone lysine methylation > JmjC group histone demethylase activities > histone demethylase (PKDM12) (1)
